Organism: Micromonospora echinospora. Proteins placed by automatic annotation (unreviewed entries).

Sub-pathway: L-serine from 3-phospho-D-glycerate
Step 1 of 3: phosphoglycerate dehydrogenase (EC 1.1.1.95); 2-oxoglutarate reductase (EC 1.1.1.399). Genes: GA0070618_0615 (A0A1C4USZ8)
  (2R)-3-phosphoglycerate + NAD(+) = 3-phosphooxypyruvate + NADH + H(+) [RHEA:12641]
  (R)-2-hydroxyglutarate + NAD(+) = 2-oxoglutarate + NADH + H(+) [RHEA:49612]
Step 2 of 3: phosphoserine transaminase (EC 2.6.1.52). Genes: GA0070618_1492 (A0A1C4VRG7), serC (GA0070618_2142, A0A1C4WFL8)
  O-phospho-L-serine + 2-oxoglutarate = 3-phosphooxypyruvate + L-glutamate [RHEA:14329]
  4-(phosphooxy)-L-threonine + 2-oxoglutarate = (R)-3-hydroxy-2-oxo-4-phosphooxybutanoate + L-glutamate [RHEA:16573]

Pathway: L-serine biosynthesis (amino-acid biosynthesis) in Micromonospora echinospora.
